EMBL GEMs Thaumasiovibrio occultus C4II189: Methylglyoxal Metabolism
Organism: Thaumasiovibrio occultus C4II189
5 reactions and 8 genes.
The model file names no subsystems; reactions are grouped by the subsystem or pathway that their identifiers have in BiGG, VMH, KEGG or MetaCyc, so a group may be only a fragment of its pathway.

1. Methylglyoxal synthase, EC 4.2.3.3
   Dihydroxyacetone phosphate → Methylglyoxal + Phosphate  (cytosol)
   Genes: WP_086938190.1 (can also be spontaneous)

2. Aldose reductase (methylglyoxal), EC 1.1.1.-
   H+ + Methylglyoxal + NADPH → Acetol + NADP+  (cytosol)
   Genes: WP_086940822.1

3. D-Lactaldehyde:NAD+ 1-oxidoreductase, EC 1.1.1.79
   H+ + Methylglyoxal + NADH → D-Lactaldehyde + NAD+  (cytosol)
   Genes: WP_086940884.1

4. Lactoylglutathione lyase, EC 4.4.1.5
   Reduced glutathione + Methylglyoxal → (R)-S-Lactoylglutathione  (cytosol)
   Genes: WP_086939177.1 or WP_086939400.1 or WP_086940582.1

5. Hydroxyacylglutathione hydrolase, EC 3.1.2.6
   H2O + (R)-S-Lactoylglutathione → Reduced glutathione + H+ + D-Lactate  (cytosol)
   Genes: WP_086938290.1 or WP_086941232.1

Genes: WP_086940822.1, WP_086938290.1, WP_086941232.1, WP_086940884.1, WP_086939177.1, WP_086939400.1, WP_086940582.1, WP_086938190.1